# Protein modification > phosphorylation > protein kinase (TTK)

Organism: Panicum hallii
Source: MapMan bin assignment (PLAZA 5.0)

Genes assigned to this bin (1):
- Pahal.9G122000

Identifier: 18.4.16
Parent bin: Protein modification > phosphorylation
